One subsystem of KBase model GCF_000186885.1, a genome-scale metabolic model of Desulfobulbus propionicus DSM 2032: 11 reactions and 12 genes.
The model file names no subsystems; reactions are grouped by the subsystem or pathway that their identifiers have in BiGG, VMH, KEGG or MetaCyc, so a group may be only a fragment of its pathway.

1. acetyl-CoA:L-serine O-acetyltransferase, EC 2.3.1.30
   Acetyl-CoA + L-Serine → CoA + O-Acetyl-L-serine  (cytosol)
   Genes: DESPR_RS14980 and DESPR_RS01630

2. O3-acetyl-L-serine:hydrogen-sulfide 2-amino-2-carboxyethyltransferase, EC 2.5.1.47, 2.5.1.65
   H2S + O-Acetyl-L-serine → Acetate + L-Cysteine  (cytosol)
   Genes: DESPR_RS15965 and DESPR_RS14985

3. 5-Methylthio-5-deoxy-D-ribose-1-phosphate ketol-isomerase, EC 5.3.1.23
   methylthioribose-1-phosphate ⇌ methylthioribulose-1-phosphate  (cytosol)
   Genes: DESPR_RS12485

4. O4-succinyl-L-homoserine:hydrogen sulfide S-(3-amino-3-carboxypropyl)transferase, EC 2.5.1.-, 2.5.1.48
   H2S + O-Succinyl-L-homoserine → Succinate + Homocysteine  (cytosol)
   Genes: DESPR_RS13690

5. 5-Methyltetrahydrofolate:L-homocysteine S-methyltransferase, EC 2.1.1.13
   Homocysteine + 5-Methyltetrahydrofolate ⇌ L-Methionine + Tetrahydrofolate  (cytosol)
   Genes: DESPR_RS13065 and DESPR_RS13060

6. ATP:L-methionine S-adenosyltransferase, EC 2.5.1.6
   H2O + ATP + L-Methionine → Phosphate + PPi + S-Adenosyl-L-methionine + H+  (cytosol)
   Genes: DESPR_RS04645

7. L-methionine:oxidized-thioredoxin S-oxidoreductase, EC 1.8.4.13, 1.8.4.14
   H2O + L-Methionine + trdox ⇌ L-Methionine S-oxide + trdrd  (cytosol)
   Genes: DESPR_RS09610

8. O-acetyl-L-homoserine acetate-lyase (L-homocysteine forming)
   H2S2O3 + O-Acetyl-L-homoserine + trdrd → Acetate + H+ + Sulfite + Homocysteine + trdox  (cytosol)
   Genes: DESPR_RS13690

9. S-Adenosyl-L-homocysteine hydrolase, EC 3.3.1.1
   H2O + S-Adenosyl-homocysteine ⇌ Homocysteine + Adenosine  (cytosol)
   Genes: DESPR_RS04650

10. Acetyl-CoA:L-homoserine O-acetyltransferase, EC 2.3.1.31
   Acetyl-CoA + L-Homoserine → CoA + O-Acetyl-L-homoserine  (cytosol)
   Genes: DESPR_RS14970

11. O-acetyl-L-homoserine:hydrogen sulfide S-(3-amino-3-carboxypropyl)transferase, EC 2.5.1.49, 4.2.99.10
   H2S + O-Acetyl-L-homoserine → Acetate + Homocysteine  (cytosol)
   Genes: DESPR_RS13690

Subsystem: Cysteine and methionine metabolism